Organism: Musa acuminata
Source: BananaCyc enzyme list, placed on PMN pathways by enzyme name (computationally predicted pathway/genome database)

Reaction steps:
1. 2-naphthol + UDP-α-D-glucose => 2-naphthol glucoside + UDP + H+ (EC 2.4.1.35)
   no enzyme is linked to this step in the database
2. 2-naphthol glucoside + malonyl-CoA => 2-naphthol 6'-O-malonylglucoside + coenzyme A (EC 2.3.1)
   enzyme: 2-naphthol glucoside glucoside 6'-O malonyltransferase, encoded by MA04_G20380, MA04_G31740
3. 1-naphthol + UDP-α-D-glucose => 1-naphthol glucoside + UDP + H+ (EC 2.4.1.35)
   no enzyme is linked to this step in the database
4. 1-naphthol glucoside + malonyl-CoA => 1-naphthol 6'-O-malonylglucoside + coenzyme A (EC 2.3.1)
   enzyme: 1-naphthol glucoside glucoside 6'-O malonyltransferase, encoded by MA04_G20380, MA04_G31740
5. 4-methylumbelliferyl glucoside + malonyl-CoA => 4-methylumbelliferone 6'-O-malonylglucoside + coenzyme A (EC 2.3.1)
   enzyme: 4-methylumbelliferyl glucoside 6'-O malonyltransferase, encoded by MA04_G20380, MA04_G31740

Genes (2): MA04_G20380, MA04_G31740

The pathway described above is: phenolic malonylglucosides biosynthesis

Identifier: PWY-6930
Pathway class: Aromatic Compound Biosynthesis; Metabolic Clusters
Evidence in the reference record: experimental
References: PMID 15860007, 20626660

Summary (from the reference record of this pathway):
General Background Plants must confront many different dangerous xenobiotic compounds in their environments. Often, plant enzymes modify these compounds to change their reactivity and/or subcellular localization in order to render them less toxic [PMID 20626660]. Glycosylation, glutathione conjugation, sulfonylation, and other modifications have been observed in many plant species and their role in detoxification has been compared to xenobiotic modifications that take place in the liver [PMID 7894495]. Sometimes, multiple modifications may be introduced sequentially, such as the glycosylation followed by malonylation depicted in this pathway [PMID 6303788, 1832837, 20626660, 11598135]. About This Pathway Naphthols are phenolic xenobiotic compounds that may be encountered in the soil by plants. Studies on tobacco cultured cells indicate that naphthols are harmful. Not surprisingly, tobacco, as well as several other plant species, including Arabidopsis thaliana, Medicago truncatula, and Oryza sativa (rice) modify naphthols forming compounds such as 2-naphthol 6'-O-malonylglucoside [PMID 15860007, 20626660]. In this pathway, glucosyl moieties are first introduced by glucosyltransferases. When plants are grown in liquid media, glucosylated naphthols are excreted into the solution by some plant species, including Arabidopsis and tobacco [PMID 20626660]. However, malonyltransferases, such as two enzymes identified in Arabidopsis (PMaT1 and PMaT2) and one in tobacco can further modify the glucosylated naphthols to produce malonylated glucosides. In contrast to the glucosides, these doubly modified compounds appear to be retained within plants, presumably within the vacuole [PMID 20626660]. The compounds present in this pathway represent a subset of the products that can be formed by PMaT1 and PMaT2 in vitro. Further work will be required to understand the biologically relevant substrates of these enzymes and to gain a better understanding of how both glycosylation and subsequent malonylation of compounds contribute to plant defense against both xenobiotics and endogenously produced harmful compounds [PMID 20626660].
